Translation factors in Candidatus Hepatoplasma crinochetorum Av

Genome GCF_000582535.1 (Mycoplasmota); 9 of 21 orthologous groups present.

- TufA, Translation elongation factor EF-Tu, a GTPase (COG0050): X271_RS02530 (WP_025208900.1, 395 aa)
- Pth, Peptidyl-tRNA hydrolase (COG0193; EC 3.1.1.29): X271_RS00060 (WP_025208432.1, 191 aa)
- PrfA, Protein chain release factor RF1 (COG0216): X271_RS00610 (WP_025208533.1, 355 aa)
- Efp, Translation elongation factor P (EF-P)/translation initiation factor 5A (eIF-5A) (COG0231): X271_RS02275 (WP_038462276.1, 189 aa)
- Tsf, Translation elongation factor EF-Ts (COG0264): X271_RS00870 (WP_025208584.1, 296 aa)
- InfC, Translation initiation factor IF-3 (COG0290): X271_RS03155 (WP_128824173.1, 168 aa)
- InfA, Translation initiation factor IF-1 (COG0361): X271_RS01605 (WP_025208728.1, 72 aa)
- FusA, Translation elongation factor EF-G, a GTPase (COG0480): X271_RS00205 (WP_025208460.1, 695 aa)
- InfB, Translation initiation factor IF-2, a GTPase (COG0532): X271_RS00910 (WP_128571622.1, 615 aa)
Not found in this genome: SUI1 (COG0023), SUI2 (COG1093), GCD2 (COG1184), PrfB (COG1186), eRF1 (COG1503), GCD7 (COG1601), TIF6 (COG1976), EFB1 (COG2092), SelB (COG3276), PrfC (COG4108), TEF1 (COG5256), GCD11 (COG5257)
